A KEGG organism pathway
Organism: Phocoena phocoena (harbor porpoise) (Eukaryotes > Animals > Mammals > Artiodactyla)
Derived from the reference map by orthology, which does not show that the pathway is active here.
Only part of this genome's gene assignments is listed here.

[Interactions and regulation (reference wiring, genes placed by orthology)]
2-5A activates 136132423 [OAS] and RNASEL.
RIGI activates MAVS.
MAVS indirectly activates CHUK/IKBKB/IKBKG.
MAVS binds TRAF3.
TRAF3 indirectly activates the complex of TBK1 + IKBKE.
The complex of TBK1 + IKBKE activates IRF3/IRF7 by phosphorylation.
IRF3/IRF7 induces expression of IFNB1 group (IFNB1, 136124273 [IFNA], 136124347 [IFNA], 136124384 [IFNA], 136124412 [IFNA], 136124413 [IFNA], 136124416 [IFNA], 136124417 [IFNA], 136124419 [IFNA], 136124433 [IFNA], 136124489 [IFNA], 136124965 [IFNA]), IFNG, TNF and CXCL10.
CHUK/IKBKB/IKBKG phosphorylates NFKBIA.
NFKB1/RELA dissociates from NFKBIA.
NFKB1/RELA induces expression of TNF and CXCL10.
EIF2AK2 activates 136136007 [IFIT1] and EIF2S1.
EIF2AK2 activates CHUK/IKBKB/IKBKG by phosphorylation.
136136007 [IFIT1] inhibits EIF3E.
TLR3 activates TICAM1.
TICAM1 activates TRAF3 and the complex of TRAF6 + RIPK1.
IFNB1 group activates the complex of IFNAR1 + IFNAR2.
The complex of IFNAR1 + IFNAR2 binds JAK1/TYK2.
JAK1/TYK2 activates STAT1/STAT2 by phosphorylation.
STAT1/STAT2 binds IRF9.
IRF9 induces expression of 136132423 [OAS], EIF2AK2, 136136007 [IFIT1], IRF7, MX2/136122127 [MX] and RSAD2.
SOCS3 inhibits STAT1/STAT2.
EGF activates EGFR.
EGFR binds GRB2.
GRB2 binds SOS2/SOS1.
SOS2/SOS1 activates HRAS/KRAS/NRAS.
HRAS/KRAS/NRAS activates BRAF/RAF1/ARAF.
BRAF/RAF1/ARAF activates MAP2K1/MAP2K2.
MAP2K1/MAP2K2 activates MAPK1/MAPK3 by phosphorylation.
PIK3R1 group (PIK3R1, PIK3R2, PIK3R3, PIK3CB, PIK3CA, PIK3CD) activates Phosphatidylinositol-3,4,5-trisphosphate.
Phosphatidylinositol-3,4,5-trisphosphate activates AKT1/AKT3/AKT2 by phosphorylation.
AKT1/AKT3/AKT2 inhibits GSK3B, BAD and CDKN1A by phosphorylation.
GSK3B inhibits CTNNB1.
PPP2R1B group (PPP2R1B, PPP2R1A, PPP2R2B, PPP2R2C, PPP2R2A, PPP2R2D, PPP2CA, PPP2CB) indirectly inhibits STAT1/STAT2.
PIAS1 inhibits STAT1/STAT2.
YWHAE group (YWHAE, YWHAH, YWHAG, 136119991 [YWHAB_Q_Z], 136122148 [YWHAG_H]) inhibits BRAF/RAF1/ARAF.
TNF activates TNFRSF1A.
TNFRSF1A binds TRADD.
TRADD activates TRAF2 and FADD.
TRAF2 indirectly activates CHUK/IKBKB/IKBKG.
CHUK/IKBKB/IKBKG activates NFKBIA.
FADD activates CASP8.
CASP8 activates CASP3.
TP53 induces expression of CDKN1A.
CDKN1A inhibits CDK2/CDK4/CDK6.
CDK2/CDK4/CDK6 activates RB1.
RB1 dissociates from E2F1/E2F2/E2F3.
PSME3 activates the complex of RXRA + NR1H3.
The complex of RXRA + NR1H3 induces expression of CCND1, CDK4 and MYC.
The complex of RXRA + PPARA induces expression of CCND1, CDK4 and MYC.
FASLG activates FAS.
FAS activates FADD.
CFLAR inhibits CASP8.
BAX activates 136129528 [CYC].
136129528 [CYC] activates CASP9.
CASP9 activates CASP3.
BAK1 activates 136129528 [CYC].
APAF1 binds CASP9.

[Genes]
PIK3CB (136121894): phosphatidylinositol-4,5-bisphosphate 3-kinase catalytic subunit alpha/beta/delta [K00922; EC 2.7.1.153]
PIK3CA (136122218): phosphatidylinositol-4,5-bisphosphate 3-kinase catalytic subunit alpha/beta/delta [K00922; EC 2.7.1.153]
PIK3CD (136137001): phosphatidylinositol-4,5-bisphosphate 3-kinase catalytic subunit alpha/beta/delta [K00922; EC 2.7.1.153]
RNASEL (136136116): ribonuclease L [K01165]
APAF1 (136130627): apoptotic protease-activating factor [K02084]
CDK4 (136130395): cyclin-dependent kinase 4 [K02089; EC 2.7.11.22]
CDK6 (136127830): cyclin-dependent kinase 6 [K02091; EC 2.7.11.22]
CTNNB1 (136129187): catenin beta 1 [K02105]
BAD (136126550): Bcl-2-antagonist of cell death [K02158]
BAX (136140446): apoptosis regulator BAX [K02159]
CASP3 (136141701): caspase 3 [K02187; EC 3.4.22.56]
CDK2 (136131262): cyclin-dependent kinase 2 [K02206; EC 2.7.11.22]
FADD (136127066): FAS-associated death domain protein [K02373]
NFKB1 (136123425): nuclear factor NF-kappa-B p105 subunit [K02580]
PIK3R1 (136120986): phosphoinositide-3-kinase regulatory subunit alpha/beta/delta [K02649]
PIK3R2 (136121133): phosphoinositide-3-kinase regulatory subunit alpha/beta/delta [K02649]
PIK3R3 (136139988): phosphoinositide-3-kinase regulatory subunit alpha/beta/delta [K02649]
HRAS (136127647): GTPase HRas [K02833]
RIPK1 (136129463): receptor-interacting serine/threonine-protein kinase 1 [K02861; EC 2.7.11.1]
GSK3B (136122492): glycogen synthase kinase 3 beta [K03083; EC 2.7.11.26]
SOS2 (136118126): son of sevenless [K03099]
SOS1 (136133713): son of sevenless [K03099]
TNF (136130037): (RefSeq) tumor necrosis factor [K03156]
TNFRSF1A (136130956): (RefSeq) tumor necrosis factor receptor superfamily member 1A [K03158]
TRADD (136141053): tumor necrosis factor receptor type 1-associated DEATH domain protein [K03171]
TRAF2 (136124385): TNF receptor-associated factor 2 [K03173; EC 2.3.2.27]
TRAF3 (136118115): TNF receptor-associated factor 3 [K03174]
TRAF6 (136126845): TNF receptor-associated factor 6 [K03175; EC 2.3.2.27]
EIF2S1 (136118214): translation initiation factor 2 subunit 1 [K03237]
EIF3E (136136832): translation initiation factor 3 subunit E [K03250]
PPP2R1B (136126384): serine/threonine-protein phosphatase 2A regulatory subunit A [K03456]
PPP2R1A (136140750): serine/threonine-protein phosphatase 2A regulatory subunit A [K03456]
PPP2R2B (136121497): serine/threonine-protein phosphatase 2A regulatory subunit B [K04354]
PPP2R2C (136123302): serine/threonine-protein phosphatase 2A regulatory subunit B [K04354]
PPP2R2A (136124081): serine/threonine-protein phosphatase 2A regulatory subunit B [K04354]
PPP2R2D (136136699): serine/threonine-protein phosphatase 2A regulatory subunit B [K04354]
EGF (136123312): (RefSeq) pro-epidermal growth factor isoform X1 [K04357]
EGFR (136127833): epidermal growth factor receptor [K04361; EC 2.7.10.1]
GRB2 (136138086): growth factor receptor-bound protein 2 [K04364]
BRAF (136128398): B-Raf proto-oncogene serine/threonine-protein kinase [K04365; EC 2.7.11.1]
RAF1 (136129277): RAF proto-oncogene serine/threonine-protein kinase [K04366; EC 2.7.11.1]
MAP2K1 (136118026): mitogen-activated protein kinase kinase 1 [K04368; EC 2.7.12.2]
MAP2K2 (136120576): mitogen-activated protein kinase kinase 2 [K04369; EC 2.7.12.2]
MAPK1 (136133325): mitogen-activated protein kinase 1/3 [K04371; EC 2.7.11.24]
MAPK3 (136134400): mitogen-activated protein kinase 1/3 [K04371; EC 2.7.11.24]
MYC (136136833): Myc proto-oncogene protein [K04377]
PPP2CA (136120683): serine/threonine-protein phosphatase 2A catalytic subunit [K04382; EC 3.1.3.16]
PPP2CB (136141675): serine/threonine-protein phosphatase 2A catalytic subunit [K04382; EC 3.1.3.16]
FASLG (136130390): (RefSeq) tumor necrosis factor ligand superfamily member 6 isoform X1 [K04389]
FAS (136136010): (RefSeq) tumor necrosis factor receptor superfamily member 6 [K04390]
CASP8 (136125483): caspase 8 [K04398; EC 3.4.22.61]
CASP9 (136125176): caspase 9 [K04399; EC 3.4.22.62]
TP53 (136138321): tumor protein p53 [K04451]
AKT1 (136118632): RAC serine/threonine-protein kinase [K04456; EC 2.7.11.1]
AKT3 (136136354): RAC serine/threonine-protein kinase [K04456; EC 2.7.11.1]
AKT2 (136141045): RAC serine/threonine-protein kinase [K04456; EC 2.7.11.1]
CHUK (136136679): inhibitor of nuclear factor kappa-B kinase subunit alpha [K04467; EC 2.7.11.10]
CCND1 (136126616): G1/S-specific cyclin-D1 [K04503]
IFNG (136130509): (RefSeq) interferon gamma [K04687]
STAT3 (136139003): signal transducer and activator of transcription 3 [K04692]
IRF9 (136118548): interferon regulatory factor 9 [K04693]
SOCS3 (136138554): suppressor of cytokine signaling 3 [K04696]
PIAS1 (136119437): E3 SUMO-protein ligase PIAS1 [K04706; EC 2.3.2.-]
CFLAR (136126054): CASP8 and FADD-like apoptosis regulator [K04724]
NFKBIA (136117989): NF-kappa-B inhibitor alpha [K04734]
RELA (136127446): transcription factor p65 [K04735]
IFNAR1 (136122155): (RefSeq) interferon alpha/beta receptor 1 isoform X1 [K05130]
IFNAR2 (136122351): (RefSeq) interferon alpha/beta receptor 2 [K05131]
TLR3 (136141761): toll-like receptor 3 [K05401]
TBK1 (136130419): TANK-binding kinase 1 [K05410; EC 2.7.11.10]
IRF3 (136141065): interferon regulatory factor 3 [K05411]
136124273: interferon alpha-1-like [K05414]
136124347: interferon alpha-1-like [K05414]
136124384: interferon alpha-5-like [K05414]
136124412: interferon alpha-1-like [K05414]
136124413: interferon alpha-1-like [K05414]
136124416: interferon alpha-1-like [K05414]
136124417: interferon alpha-1-like [K05414]
136124419: interferon alpha-1-like [K05414]
136124433: interferon alpha-1-like [K05414]
136124489: interferon alpha-1-like [K05414]
136124965: interferon alpha-1-like [K05414]
IFNB1 (136124478): (RefSeq) interferon beta [K05415]
TICAM1 (136121262): toll-like receptor adapter molecule 1 [K05842]
CLDN1 (136121906): claudin [K06087]
CLDN18 (136122450): claudin [K06087]
CLDN8 (136122453): claudin [K06087]
CLDN11 (136122470): claudin [K06087]
CLDN16 (136122517): claudin [K06087]
CLDN17 (136122652): claudin [K06087]
CLDN14 (136122665): claudin [K06087]
CLDN19 (136126735): claudin [K06087]
CLDN25 (136127627): claudin [K06087]
CLDN12 (136128265): claudin [K06087]
CLDN20 (136132291): claudin [K06087]
CLDN5 (136132956): claudin [K06087]
CLDN3 (136134486): claudin [K06087]
CLDN4 (136134600): claudin [K06087]
CLDN6 (136134727): claudin [K06087]
CLDN9 (136134793): claudin [K06087]
CLDN15 (136134805): claudin [K06087]
CLDN10 (136137599): claudin [K06087]
CLDN7 (136138090): claudin [K06087]
136141842: claudin [K06087]
CLDN23 (136141886): claudin [K06087]
CLDN2 (136142847): claudin [K06087]
OCLN (136119949): occludin [K06088]
CD81 (136126337): CD81 antigen [K06508]
RB1 (136137435): retinoblastoma-associated protein [K06618]
E2F3 (136129407): transcription factor E2F3 [K06620]
CDKN1A (136129401): cyclin-dependent kinase inhibitor 1A [K06625]
YWHAE (136139229): 14-3-3 protein epsilon [K06630]
PSME3 (136138498): proteasome activator subunit 3 (PA28 gamma) [K06698]
IKBKB (136141826): inhibitor of nuclear factor kappa-B kinase subunit beta [K07209; EC 2.7.11.10]
IKBKG (136142403): inhibitor of nuclear factor kappa-B kinase subunit gamma [K07210]
IKBKE (136124782): inhibitor of nuclear factor kappa-B kinase subunit epsilon [K07211; EC 2.7.11.10]
PPARA (136130766): peroxisome proliferator-activated receptor alpha [K07294]
KRAS (136130334): GTPase KRas [K07827]
NRAS (136125894): GTPase NRas [K07828]
RXRA (136124977): retinoid X receptor alpha [K08524]
NR1H3 (136126362): liver X receptor alpha [K08536]
136129528: cytochrome c-like [K08738]
ARAF (136142657): A-Raf proto-oncogene serine/threonine-protein kinase [K08845; EC 2.7.11.1]
E2F2 (136131108): transcription factor E2F2 [K09389]
IRF7 (136127086): interferon regulatory factor 7 [K09447]
JAK1 (136123211): Janus kinase 1 [K11217; EC 2.7.10.2]
TYK2 (136121704): non-receptor tyrosine-protein kinase TYK2 [K11219; EC 2.7.10.2]
STAT1 (136126109): signal transducer and activator of transcription 1 [K11220]
STAT2 (136130942): signal transducer and activator of transcription 2 [K11221]
LDLR (136120700): low-density lipoprotein receptor [K12473]
RIGI (136124106): ATP-dependent RNA helicase DDX58 [K12646; EC 5.6.2.6]
MAVS (136134868): mitochondrial antiviral-signaling protein [K12648]
CXCL10 (136123501): (RefSeq) C-X-C motif chemokine 10 [K12671]
SCARB1 (136133329): scavenger receptor class B, member 1 [K13885]
BAK1 (136129473): Bcl-2 homologous antagonist/killer [K14021]
136132423: 2'-5'-oligoadenylate synthase 1-like [K14216; EC 2.7.7.84]
136136007: interferon-induced protein with tetratricopeptide repeats 1 [K14217]
MX2 (136122126): interferon-induced GTP-binding protein Mx [K14754]
136122127: interferon-induced GTP-binding protein Mx [K14754]
RSAD2 (136133755): radical S-adenosyl methionine domain-containing protein 2 [K15045]
EIF2AK2 (136133790): eukaryotic translation initiation factor 2-alpha kinase 2 [K16195; EC 2.7.11.1]
136119991: 14-3-3 protein beta/alpha-like [K16197]
136122148: 14-3-3 protein gamma/eta [K16198]
YWHAH (136133287): 14-3-3 protein gamma/eta [K16198]
YWHAG (136134349): 14-3-3 protein gamma/eta [K16198]
E2F1 (136135110): transcription factor E2F1 [K17454]

The pathway described above: Hepatitis C - Phocoena phocoena (harbor porpoise)
KEGG pathway pphc05160
Class: Human Diseases > Infectious disease: viral
